Fluorobenzoate degradation - Chitinibacter bivalviorum
KEGG pathway chiz00364
Organism: Chitinibacter bivalviorum (Prokaryotes > Bacteria > Betaproteobacteria > Chitinibacter)
Derived from the reference map by orthology, which does not show that the pathway is active here.
Class: Metabolism > Xenobiotics biodegradation and metabolism

[Reactions]
5-Fluoromuconolactone => 2-Maleylacetate. 5-Fluoromuconolactone + H2O <=> 2-Maleylacetate + Hydrofluoric acid (R08120, EC 3.1.1.45). Catalysed by carboxymethylenebutenolidase: HQ393_01920, HQ393_15120.
4-Fluoromuconolactone => 2-Maleylacetate. 4-Fluoromuconolactone + H2O <=> 2-Maleylacetate + Hydrofluoric acid (R08121, EC 3.1.1.45). Catalysed by carboxymethylenebutenolidase: HQ393_01920, HQ393_15120.
